MapMan bin: Cytoskeleton organisation > actin and tubulin folding > CCT chaperonin folding complex > subunit delta (CCT4)
Species: Amborella trichopoda
Database: MapMan bin assignment (PLAZA 5.0)
Identifier: 20.3.1.4
Parent bin: Cytoskeleton organisation > actin and tubulin folding > CCT chaperonin folding complex

Genes assigned to this bin (1):
- ATR0582G154
